# Carbohydrate metabolism > nucleotide sugar biosynthesis > GDP-D-mannose biosynthesis > GDP-D-mannose pyrophosphorylase (VTC1)

Organism: Citrus clementina
Source: MapMan bin assignment (PLAZA 5.0)

Genes assigned to this bin (2):
- LOC18039357 (probable mannose-1-phosphate guanylyltransferase 3)
- LOC18044636 (probable mannose-1-phosphate guanylyltransferase 3)

Identifier: 3.13.1.1
Parent bin: Carbohydrate metabolism > nucleotide sugar biosynthesis > GDP-D-mannose biosynthesis
